N-acetylmuramate degradation in Hoylesella enoeca

Class: Amino-sugar metabolism. Proteins placed by automatic annotation (unreviewed entries).

Member: N-acetylmuramic acid 6-phosphate etherase (EC 4.2.1.126). Genes: murQ (AS203_01270, A0A0S2KNC2)
  N-acetyl-D-muramate 6-phosphate + H2O = N-acetyl-D-glucosamine 6-phosphate + (R)-lactate [RHEA:26410]
